# Galactose metabolism - Oceanithermus profundus
KEGG pathway opr00052
Organism: Oceanithermus profundus (Prokaryotes > Bacteria > Deinococcota > Oceanithermus)
Genes are placed on KEGG's reference pathway by orthology. The organism may not use every step.
Class: Metabolism > Carbohydrate metabolism

Reactions
UDP-alpha-D-galactose <=> UDP-glucose. UDP-glucose <=> UDP-alpha-D-galactose (R00291, EC 5.1.3.2). Catalysed by UDP-glucose 4-epimerase: Ocepr_2160.
D-Tagatose 6-phosphate <=> D-Tagatose 1,6-bisphosphate. D-Tagatose 6-phosphate + ATP <=> D-Tagatose 1,6-bisphosphate + ADP (R03236, EC 2.7.1.11). Catalysed by 6-phosphofructokinase 1: Ocepr_1695.
D-Tagatose 6-phosphate <=> D-Tagatose 1,6-bisphosphate. CTP + D-Tagatose 6-phosphate <=> CDP + D-Tagatose 1,6-bisphosphate (R03237, EC 2.7.1.11). Catalysed by 6-phosphofructokinase 1: Ocepr_1695.
D-Tagatose 6-phosphate <=> D-Tagatose 1,6-bisphosphate. UTP + D-Tagatose 6-phosphate <=> UDP + D-Tagatose 1,6-bisphosphate (R03238, EC 2.7.1.11). Catalysed by 6-phosphofructokinase 1: Ocepr_1695.
D-Tagatose 6-phosphate <=> D-Tagatose 1,6-bisphosphate. ITP + D-Tagatose 6-phosphate <=> IDP + D-Tagatose 1,6-bisphosphate (R03239, EC 2.7.1.11). Catalysed by 6-phosphofructokinase 1: Ocepr_1695.
alpha-D-Glucose <=> alpha-D-Glucose 6-phosphate. ATP + alpha-D-Glucose <=> ADP + alpha-D-Glucose 6-phosphate (R01786, EC 2.7.1.2). Catalysed by glucokinase: Ocepr_1700.
Sucrose => D-Glucose + D-Fructose. Sucrose + H2O <=> D-Fructose + D-Glucose (R00801, EC 3.2.1.20). Catalysed by alpha-glucosidase: Ocepr_0509, Ocepr_0606.
